Organism: Pajaroellobacter abortibovis. Proteins placed by automatic annotation (unreviewed entries).

Member: thymidylate synthase (EC 2.1.1.45). Genes: thyA (BCY86_00375, A0A1L6MUV9)
  dUMP + (6R)-5,10-methylene-5,6,7,8-tetrahydrofolate = 7,8-dihydrofolate + dTMP [RHEA:12104]

Pathway: dTTP biosynthesis (pyrimidine metabolism) in Pajaroellobacter abortibovis.
